UDP-N-acetyl-alpha-D-glucosamine biosynthesis in Novosphingobium sediminis

Class: Nucleotide-sugar biosynthesis. Proteins placed by automatic annotation (unreviewed entries).

Sub-pathway: UDP-N-acetyl-alpha-D-glucosamine from N-acetyl-alpha-D-glucosamine 1-phosphate
Step 1 of 1: UDP-N-acetylglucosamine diphosphorylase (EC 2.7.7.23); glucosamine-1-phosphate N-acetyltransferase (EC 2.3.1.157). Genes: glmU (NSE01_23060, A0A512ALC4)
  N-acetyl-alpha-D-glucosamine 1-phosphate + UTP + H(+) = UDP-N-acetyl-alpha-D-glucosamine + diphosphate [RHEA:13509]
  alpha-D-glucosamine 1-phosphate + acetyl-CoA = N-acetyl-alpha-D-glucosamine 1-phosphate + CoA + H(+) [RHEA:13725]
